Vitamins and Cofactor Biosynthesis in Tessaracoccus bendigoensis DSM 12906
Subsystem of EMBL GEMs Tessaracoccus bendigoensis DSM 12906, a genome-scale metabolic model of Tessaracoccus bendigoensis DSM 12906. It holds 6 reactions and 5 genes.
The model file names no subsystems; reactions are grouped by the subsystem or pathway that their identifiers have in BiGG, VMH, KEGG or MetaCyc, so a group may be only a fragment of its pathway.

1. Acyl Carrier Protein Synthase (ACPS), EC 3.6.1.-
   CoA + H2O => 2 H+ + Pantetheine 4'-phosphate + Adenosine 3',5'-bisphosphate  (cytosol)
   Genes: WP_073187745.1 or WP_073190899.1

2. Hydroxymethylpyrimidine kinase (CTP) (HMPK2)
   4-Amino-5-hydroxymethyl-2-methylpyrimidine + CTP => 4-Amino-2-methyl-5-phosphomethylpyrimidine + CDP + H+  (cytosol)
   Genes: WP_073186629.1

3. Hydroxymethylpyrimidine kinase (UTP) (HMPK3)
   4-Amino-5-hydroxymethyl-2-methylpyrimidine + UTP => 4-Amino-2-methyl-5-phosphomethylpyrimidine + H+ + UDP  (cytosol)
   Genes: WP_073186629.1

4. Hydroxymethylpyrimidine kinase (GTP) (HMPK4)
   4-Amino-5-hydroxymethyl-2-methylpyrimidine + GTP => 4-Amino-2-methyl-5-phosphomethylpyrimidine + GDP + H+  (cytosol)
   Genes: WP_073186629.1

5. 2C-methyl-D-erythritol 2,4 cyclodiphosphate dehydratase (MECDPDH4)
   2-C-methyl-D-erythritol 2,4-cyclodiphosphate + H+ + Ferredoxin (reduced form 4:2) => 1-hydroxy-2-methyl-2-(E)-butenyl 4-diphosphate + H2O + Ferredoxin (oxidized form 4:2)  (cytosol)
   Genes: WP_073188451.1

6. Phosphopantothenate-cysteine ligase (PPNCL), EC 6.3.2.5
   D-4'-Phosphopantothenate + CTP + L-Cysteine => N-((R)-4-Phosphopantothenoyl)-L-cysteine + CDP + H+ + Phosphate  (cytosol)
   Genes: WP_073190773.1